Exchange and demand reactions in Rhodobacter aestuarii DSM 19945
Subsystem of EMBL GEMs Rhodobacter aestuarii DSM 19945, a genome-scale metabolic model of Rhodobacter aestuarii DSM 19945. It holds 121 reactions.

Boundary reactions, extracellular space, both ways: D-Glucose; H2O; H+; L-Leucine; 3'-AMP; 3'-cmp; 3'-GMP; 3 Hydroxyphenylacetic acid; L-alanine-D-glutamate-meso-2,6-diaminoheptanedioate; 3'-UMP; 4-Hydroxybenzaldehyde; L-Alanine; Chloride; L-alanine-D-glutamate-meso-2,6-diaminoheptanedioate-D-alanine; Dextrin; L Arabinitol; Acetaldehyde; Acetate; Phosphate; R Acetoin; Ammonium; L-Asparagine; Glycine; Maltose; N-Acetyl-D-glucosamine(anhydrous)N-Acetylmuramic acid; D Arabinose; Fe3+; L-Lysine; L-Aspartate; Potassium; Methanol; Butanol; Butyrate (n-C4:0); Benzyl alcohol; Benzoate; Calcium; 1,5-Diaminopentane; Choline sulfate; Citrate; Magnesium; Mn2+; Co2+; Zinc; Succinate; Formate; Oxalate; CO2; Coniferol; Cu2+; Cu+; O2; Diacetyl; Dihydroxyacetone; 1-deoxy-D-xylulose; D-Galacturonate; Ethanol; H2; Fe2+; Enterochelin; Fe-enterobactin; Formamide; D-Fructose; Fumarate; Sn-Glycero-3-phosphocholine; D Galactarate; D-Galactarate; D-Glucuronate; Glycerol 3-phosphate; Glycine betaine; Glycerol 2-phosphate; Glycerol; Guanine; Hydrogen sulfide; Protoheme; L-Histidine; 4-Hydroxyphenylacetate; Hypoxanthine; Hexanoate (n-C6:0); Taurine; Isobutyrate; Indole 3 acetaldehyde; L-Isoleucine; KDO(2)-lipid IV(A); Maltoheptaose; D-Mannose 1-phosphate; L-Methionine; Molybdate; Undecaprenyl diphosphate; Nitrite; Nitrate; Undecaprenyl diphosphate galactose-rhamnose-mannose-abequose-acetyl; Phenylacetic acid; Propionate (n-C3:0); L-Prolinylglycine; Putrescine; Pyridoxine; Pyruvate; Sulfate; L-Valine; Spermidine; Urea; D-Ribose; Salmochelin-S4-Fe-III; Salmochelin-S4; Sulfite; Sulfur; Sucrose; Thiamin; Trimethylamine; Trimethylamine N-oxide; Toluene; Trehalose; Thiosulfate; Undecaprenyl phosphate; Vanillin; D-Xylose.

Boundary reactions, cytosol, leaves the system: 2-Octaprenyl-6-hydroxyphenol; 5'-deoxyribose; Bis-molybdopterin guanine dinucleotide; Lipoate (protein bound); Siroheme.